EMBL GEMs Methylovulum miyakonense HT12: Cysteine Metabolism
Organism: Methylovulum miyakonense HT12
12 reactions and 14 genes.
The model file names no subsystems; reactions are grouped by the subsystem or pathway that their identifiers have in BiGG, VMH, KEGG or MetaCyc, so a group may be only a fragment of its pathway.

- Cys-Gly + H2O → L-Cysteine + Glycine in the cytosol. Alanyl aminopeptidase (cys-gly) (EC 3.4.13.18), encoded by WP_019864887.1 or WP_019865574.1.
- L-Cysteine + H2O → Hydrogen sulfide + Ammonium + Pyruvate in the cytosol. Cysteine Desulfhydrase (EC 4.4.1.8), encoded by WP_029151411.1.
- O-Acetyl-L-serine + Hydrogen sulfide → Acetate + L-Cysteine + H+ in the cytosol. Cysteine synthase (EC 2.5.1.65), encoded by WP_083930497.1.
- ATP + GTP + H2O + Sulfate → Adenosine 5'-phosphosulfate + GDP + Phosphate + Diphosphate in the cytosol. Sulfate adenyltransferase (EC 2.7.7.4), encoded by WP_019864933.1.
- Adenosine 5'-phosphosulfate + ATP → ADP + H+ + 3'-Phosphoadenylyl sulfate in the cytosol. Adenylyl-sulfate kinase (EC 2.7.1.25), encoded by WP_019864834.1 or WP_019867355.1.
- 3'-Phosphoadenylyl sulfate + Reduced thioredoxin → 2 H+ + Adenosine 3',5'-bisphosphate + Sulfite + Oxidized thioredoxin in the cytosol. Phosphoadenylyl-sulfate reductase (thioredoxin) (EC 1.8.4.8), encoded by WP_019865032.1.
- H2O + Adenosine 3',5'-bisphosphate → AMP + Phosphate in the cytosol. 3',5'-bisphosphate nucleotidase (EC 3.1.3.7), no gene assigned.
- 5 H+ + 3 NADPH + Sulfite → 3 H2O + Hydrogen sulfide + 3 NADP+ in the cytosol. Sulfite reductase  NADPH2 (EC 1.8.1.2), encoded by WP_019864342.1.
- Glutaredoxin (reduced) + 3'-Phosphoadenylyl sulfate → Glutaredoxin (oxidized) + 2 H+ + Adenosine 3',5'-bisphosphate + Sulfite in the cytosol. Phosphoadenylyl-sulfate reductase (glutaredoxin) (EC 1.8.4.8), encoded by WP_019865913.1.
- Acetyl-CoA + L-Serine ⇌ O-Acetyl-L-serine + CoA in the cytosol. Serine O-acetyltransferase (EC 2.3.1.30), encoded by WP_019866106.1 or WP_019866882.1 or WP_019867931.1 or WP_040572898.1.
- O-Acetyl-L-serine + Thiosulfate → Acetate + S-Sulfo-L-cysteine in the cytosol. O-acetyl-L-serine sulfhydrylase (EC 2.5.1.47), encoded by WP_083930497.1.
- 2 Reduced glutathione + S-Sulfo-L-cysteine → L-Cysteine + Oxidized glutathione + H+ + Sulfite in the cytosol. S-sulfo-L-cysteine sulfite lyase, no gene assigned.